# Streptomycin biosynthesis - Rhizobium lusitanum
KEGG pathway rls00521
Organism: Rhizobium lusitanum (Prokaryotes > Bacteria > Alphaproteobacteria > Rhizobium)
Derived from the reference map by orthology, which does not show that the pathway is active here.
Class: Metabolism > Biosynthesis of other secondary metabolites

[dTDP-L-Rha biosynthesis, Glc-1P => dTDP-L-Rha (module M00793, complete in this genome)]
1) D-Glucose 1-phosphate => dTDP-glucose. dTTP + D-Glucose 1-phosphate <=> Diphosphate + dTDP-glucose (R02328, EC 2.7.7.24). Catalysed by glucose-1-phosphate thymidylyltransferase: rfbA (HB780_25430).
2) dTDP-glucose => dTDP-4-oxo-6-deoxy-D-glucose. dTDP-glucose <=> dTDP-4-oxo-6-deoxy-D-glucose + H2O (R06513, EC 4.2.1.46). Catalysed by dTDP-glucose 4,6-dehydratase: rfbB (HB780_25440).
3) dTDP-4-oxo-6-deoxy-D-glucose <=> dTDP-4-dehydro-beta-L-rhamnose (R06514, EC 5.1.3.13). Catalysed by dTDP-4-dehydrorhamnose 3,5-epimerase: rfbC (HB780_25425).
4) dTDP-4-dehydro-beta-L-rhamnose => dTDP-L-rhamnose. dTDP-L-rhamnose + NADP+ <=> dTDP-4-dehydro-beta-L-rhamnose + NADPH + H+ (R02777, EC 1.1.1.133). Catalysed by dTDP-4-dehydrorhamnose reductase: rfbD (HB780_25435).

[Further reactions]
D-Glucose 1-phosphate <=> D-Glucose 6-phosphate (R08639, EC 5.4.2.2). Catalysed by phosphoglucomutase: HB780_21905.
1D-myo-Inositol 3-phosphate => myo-Inositol. 1D-myo-Inositol 3-phosphate + H2O <=> myo-Inositol + Orthophosphate (R01187, EC 3.1.3.25). Catalysed by myo-inositol-1(or 4)-monophosphatase: HB780_04080, HB780_29760.
myo-Inositol => 2,4,6/3,5-Pentahydroxycyclohexanone. myo-Inositol + NAD+ <=> 2,4,6/3,5-Pentahydroxycyclohexanone + NADH + H+ (R01183, EC 1.1.1.18). Catalysed by myo-inositol 2-dehydrogenase / D-chiro-inositol 1-dehydrogenase: iolG (HB780_13440), iolG (HB780_19765).
D-Glucose => D-Glucose 6-phosphate. ATP + D-Glucose <=> ADP + D-Glucose 6-phosphate (R00299, EC 2.7.1.2). Catalysed by glucokinase: HB780_26860; glucokinase: HB780_04810.

[Modules complete in this genome]
dTDP-L-Rha biosynthesis, Glc-1P => dTDP-L-Rha (M00793)
